Organism: Aspergillus parasiticus. Proteins placed by automatic annotation (unreviewed entries).

Sub-pathway: malonyl-CoA from acetyl-CoA
Step 1 of 1: biotin carboxylase (EC 6.3.4.14); acetyl-CoA carboxylase (EC 6.4.1.2). Genes: BDV34DRAFT_160921 (A0A5N6DAI5)
  N(6)-biotinyl-L-lysyl-[protein] + hydrogencarbonate + ATP = N(6)-carboxybiotinyl-L-lysyl-[protein] + ADP + phosphate + H(+) [RHEA:13501]
  hydrogencarbonate + acetyl-CoA + ATP = malonyl-CoA + ADP + phosphate + H(+) [RHEA:11308]

Pathway: malonyl-CoA biosynthesis (lipid metabolism) in Aspergillus parasiticus.
